Organism: Candidatus Profftia tarda. Proteins placed by automatic annotation (unreviewed entries).

Sub-pathway: glycine from L-serine
Step 1 of 1: glycine hydroxymethyltransferase (EC 2.1.2.1). Genes: glyA (PROFFT_A_00170, A0A8E4EXT0)
  (6R)-5,10-methylene-5,6,7,8-tetrahydrofolate + glycine + H2O = (6S)-5,6,7,8-tetrahydrofolate + L-serine [RHEA:15481]

Pathway: glycine biosynthesis (amino-acid biosynthesis) in Candidatus Profftia tarda.
